Quorum sensing - Rippkaea orientalis PCC 8801
KEGG pathway cyp02024
Organism: Rippkaea orientalis PCC 8801 (Prokaryotes > Bacteria > Cyanobacteriota > Rippkaea)
The steps and any description are KEGG's general ones. This genome's genes are matched to them by orthology.
Class: Cellular Processes > Cellular community - prokaryotes

Quorum sensing (QS) is a regulatory system that allows bacteria to share information about cell density and adjust gene expression accordingly. All QS bacteria produce and release chemical signal molecules called autoinducers (AIs) that increase in concentration as a function of cell density. The most commonly studied AIs belong to one of the following three categories: acylated homoserine lactones, also referred to as AI-1, used by Gram-negative bacteria; peptide signals, used by Gram-positive bacteria; and AI-2, used by both Gram-negative and Gram-positive bacteria. QS can be divided into at least 4 steps: production of AIs by the bacterial cell; release of AIs, either actively or passively, into the surrounding environment; recognition of AIs by specific receptors; and leading to changes in gene regulation once they exceed a threshold concentration. The processes controlled by QS include virulence, competence, conjugation, antibiotic production, motility, sporulation, and biofilm formation.

Genes
* PCC8801_2429: conserved hypothetical protein [K03666]
* PCC8801_0377: anthranilate synthase component I [K01657; EC 4.1.3.27]
* PCC8801_2273: glutamine amidotransferase of anthranilate synthase [K01658; EC 4.1.3.27]
* PCC8801_4191: phenazine biosynthesis protein PhzF family [K06998; EC 5.3.3.17]
* PCC8801_3259: periplasmic polyamine-binding protein [K02055]
* PCC8801_1004: Extracellular ligand-binding receptor [K01999]
* PCC8801_0332: AMP-dependent synthetase and ligase [K01897; EC 6.2.1.3]
* PCC8801_0890: transcriptional regulator, Crp/Fnr family [K10914]
* PCC8801_1167: cyclic nucleotide-binding protein [K10914]
* PCC8801_2804: cyclic nucleotide-binding protein [K10914]
* PCC8801_1230: riboflavin biosynthesis protein RibD [K11752; EC 3.5.4.26, 1.1.1.193]
* PCC8801_0359: extracellular solute-binding protein family 5 [K02035]
* PCC8801_2270: extracellular solute-binding protein family 5 [K02035]
* PCC8801_4268: extracellular solute-binding protein family 5 [K02035]
* PCC8801_0358: binding-protein-dependent transport systems inner membrane component [K02033]
* PCC8801_2266: binding-protein-dependent transport systems inner membrane component [K02033]
* PCC8801_4332: binding-protein-dependent transport systems inner membrane component [K02033]
* PCC8801_1124: binding-protein-dependent transport systems inner membrane component [K02034]
* PCC8801_1901: binding-protein-dependent transport systems inner membrane component [K02034]
* PCC8801_2509: binding-protein-dependent transport systems inner membrane component [K02034]
* PCC8801_0938: ABC transporter related [K02031, K02032]
* PCC8801_4266: ABC transporter related [K02031, K02032]
* PCC8801_4060: 60 kDa inner membrane insertion protein [K03217]
* PCC8801_1096: peptidase S8 and S53 subtilisin kexin sedolisin [K14645; EC 3.4.21.-]
* PCC8801_1742: preprotein translocase, SecE subunit [K03073]
* PCC8801_2263: preprotein translocase, SecG subunit [K03075]
* PCC8801_0234: preprotein translocase, SecY subunit [K03076]
* PCC8801_1077: preprotein translocase, SecA subunit [K03070; EC 7.4.2.8]
* PCC8801_3759: signal recognition particle-docking protein FtsY [K03110]
* PCC8801_0572: signal recognition particle protein [K03106; EC 3.6.5.4]

Compounds on the reference map, across all species
Oxygen; Orthophosphate; Sulfate; Succinate semialdehyde; 4-Aminobutanoate; L-Noradrenaline; L-Adrenaline; L-Fucose; N-Butyryl-L-homoserine lactone; N-(3-Oxooctanoyl)homoserine lactone; N-Heptanoylhomoserine lactone; N-(3-Hydroxy-7-cis-tetradecenoyl)homoserine lactone; 2-Heptyl-3-hydroxy-quinolone; AI-2; 3',5'-Cyclic diGMP; CAI-1; N-Acyl-L-homoserine lactone; cis-11-Methyl-2-dodecenoic acid; 2-Heptyl-4(1H)-quinolone; N-(4-Coumaroyl)-L-homoserine lactone; (4S)-4-Hydroxy-5-phosphooxypentane-2,3-dione; N-(3-Hydroxybutanoyl)-L-homoserine lactone; N-Hexanoyl-L-homoserine lactone; N-(3-Oxohexanoyl)-L-homoserine lactone; N-Octanoyl-L-homoserine lactone; N-3-Hydroxyoctanoyl-L-homoserine lactone; N-3-Oxo-dodecanoyl-L-homoserine lactone; cis-2-Dodecenoic acid; AIP-1; CSP; CSP; Blp; SHP2; SHP3; cCF10; iCF10; cAD1; iAD1; ComX pheromone; PhrA pentapeptide; PhrC pentapeptide; PhrE pentapeptide; PhrF pentapeptide; PhrG pentapeptide; PhrH pentapeptide; PhrK pentapeptide; NprX peptide; PapR peptide; AIP-2; AIP-3; AIP-4; AgrD peptide; AgrD1 peptide; GBAP; R-THMF

Related pathways
* Phenazine biosynthesis
